Organism: Zea mays
Source: MapMan bin assignment (PLAZA 5.0)

Component MAG2 (1):
- LOC103627742 (RINT1-like protein MAG2)

Component MIP1 (2):
LOC103648143 LOC103649391

Component MIP2 (1):
- LOC100193870 (MAG2-interacting protein 2)

Component MIP3 (1):
- LOC100382567 (uncharacterized LOC100382567)

MapMan bin: Vesicle trafficking > Golgi-ER retrograde trafficking > vesicle tethering > DSL1 tethering complex
Identifier: 22.2.3.2
Parent bin: Vesicle trafficking > Golgi-ER retrograde trafficking > vesicle tethering
Child terms with annotated genes: Vesicle trafficking > Golgi-ER retrograde trafficking > vesicle tethering > DSL1 tethering complex > component MAG2 (1); Vesicle trafficking > Golgi-ER retrograde trafficking > vesicle tethering > DSL1 tethering complex > component MIP1 (2); Vesicle trafficking > Golgi-ER retrograde trafficking > vesicle tethering > DSL1 tethering complex > component MIP2 (1); Vesicle trafficking > Golgi-ER retrograde trafficking > vesicle tethering > DSL1 tethering complex > component MIP3 (1)
